Mannose type O-glycan biosynthesis - Fusarium graminearum
KEGG pathway fgr00515
Organism: Fusarium graminearum (Eukaryotes > Fungi > Ascomycetes > Sordariomycetes)
Derived from the reference map by orthology, which does not show that the pathway is active here.
Class: Metabolism > Glycan biosynthesis and metabolism

Biosynthesis of mammalian O-mannosyl glycans is initiated by the transfer of mannose from mannose-P-Dol to serine or threonine residue, followed by extensions with N-acetylglucosamine (GlcNAc) and galactose (Gal) to generate core M1, M2 and M3 glycans. Core M1 and M2 glycans can then be further attached by fucose residues, sialic acid terminals and sulfatded glucuroinc acid terminals. Core M3 glycan is involved in the synthesis of alpha-dystroglycan, a heavily glycosylated protein found in muscle and brain tissues. Core M3 glycan contains a tandem repeat of ribitol 5-phosphate (Rbo5P) and -alpha3-GlcA-beta3-Xyl- repeating structures. Defects of genes encoding core glycans and modified core M3 glycans are associated with various congenital diseases, such as muscular dystrophies caused by reduced O-mannosylation of alpha-dystroglycan in skeletal muscles.

## Reactions
Dolichyl phosphate D-mannose + [Protein]-L-serine => (Man)1 (Ser/Thr)1. Dolichyl phosphate D-mannose + [Protein]-L-serine <=> Dolichyl phosphate + G13027 (R07620, EC 2.4.1.109). Catalysed by dolichyl-phosphate-mannose-protein mannosyltransferase: FGSG_00608, FGSG_01535, FGSG_08935.
